Organism: Chromobacterium alticapitis. Proteins placed by automatic annotation (unreviewed entries).

Member: preQ1 synthase (EC 1.7.1.13). Genes: queF (C2I19_08050, A0A2S5DHC6)
  7-aminomethyl-7-carbaguanine + 2 NADP(+) = 7-cyano-7-carbaguanine + 2 NADPH + 3 H(+) [RHEA:13409]
Member: tRNA-guanosine(34) preQ1 transglycosylase (EC 2.4.2.29). Genes: tgt (C2I19_02010, A0A2S5DKT4)
  7-aminomethyl-7-carbaguanine + guanosine(34) in tRNA = 7-aminomethyl-7-carbaguanosine(34) in tRNA + guanine [RHEA:24104]
Member: S-adenosylmethionine:tRNA ribosyltransferase-isomerase (EC 2.4.99.17). Genes: queA (C2I19_10005, A0A2S5DGC5)
  7-aminomethyl-7-carbaguanosine(34) in tRNA + S-adenosyl-L-methionine = epoxyqueuosine(34) in tRNA + adenine + L-methionine + 2 H(+) [RHEA:32155]
Member: epoxyqueuosine reductase (EC 1.17.99.6). Genes: queG (C2I19_08415, A0A2S5DHE7)
  epoxyqueuosine(34) in tRNA + AH2 = queuosine(34) in tRNA + A + H2O [RHEA:32159]

Pathway: tRNA-queuosine biosynthesis (trna modification) in Chromobacterium alticapitis.
